One subsystem of EMBL GEMs Streptomyces xiamenensis 318, a genome-scale metabolic model of Streptomyces xiamenensis 318: 9 reactions and 11 genes.
The model file names no subsystems; reactions are grouped by the subsystem or pathway that their identifiers have in BiGG, VMH, KEGG or MetaCyc, so a group may be only a fragment of its pathway.

1. 2-dehydro-3-deoxy-phosphogluconate aldolase, EC 4.1.2.55
   2-Dehydro-3-deoxy-D-gluconate 6-phosphate → Glyceraldehyde 3-phosphate + Pyruvate  (cytosol)
   Genes: SXIM_RS26435

2. Transaldolase, EC 2.2.1.2
   Glyceraldehyde 3-phosphate + Sedoheptulose 7-phosphate ⇌ D-Erythrose 4-phosphate + D-Fructose 6-phosphate  (cytosol)
   Genes: tal

3. Transketolase, EC 2.2.1.1
   D-Erythrose 4-phosphate + D-Xylulose 5-phosphate ⇌ D-Fructose 6-phosphate + Glyceraldehyde 3-phosphate  (cytosol)
   Genes: tkt or SXIM_RS09755

4. Transketolase, EC 2.2.1.1
   Alpha-D-Ribose 5-phosphate + D-Xylulose 5-phosphate ⇌ Glyceraldehyde 3-phosphate + Sedoheptulose 7-phosphate  (cytosol)
   Genes: tkt or SXIM_RS09755

5. Glucose 6-phosphate dehydrogenase, EC 1.1.1.49
   D-Glucose 6-phosphate + NADP+ ⇌ 6-phospho-D-glucono-1,5-lactone + H+ + NADPH  (cytosol)
   Genes: WP_030733973.1

6. 6-phosphogluconolactonase, EC 3.1.1.31
   6-phospho-D-glucono-1,5-lactone + H2O → 6-Phospho-D-gluconate + H+  (cytosol)
   Genes: pgl

7. Phosphogluconate dehydrogenase, EC 1.1.1.44
   6-Phospho-D-gluconate + NADP+ → CO2 + NADPH + D-Ribulose 5-phosphate  (cytosol)
   Genes: gndA or gnd

8. Ribulose 5-phosphate 3-epimerase, EC 5.1.3.1
   D-Ribulose 5-phosphate ⇌ D-Xylulose 5-phosphate  (cytosol)
   Genes: rpe

9. Ribose-5-phosphate isomerase, EC 5.3.1.6
   Alpha-D-Ribose 5-phosphate ⇌ D-Ribulose 5-phosphate  (cytosol)
   Genes: SXIM_RS07815 or SXIM_RS19915

Genes: SXIM_RS26435, WP_030733973.1, gndA, gnd, pgl, rpe, SXIM_RS07815, SXIM_RS19915, tal, tkt, SXIM_RS09755

Subsystem: Pentose phosphate pathway